Guanine degradation in Solidesulfovibrio magneticus RS-1

Class: Purine metabolism. Proteins placed by automatic annotation (unreviewed entries).

Sub-pathway: xanthine from guanine
Step 1 of 1: guanine deaminase (EC 3.5.4.3). Genes: guaD (DMR_15390, C4XNQ5)
  guanine + H2O + H(+) = xanthine + NH4(+) [RHEA:14665]
